# Thiamine metabolism - Enterobacter asburiae L1
KEGG pathway eau00730
Organism: Enterobacter asburiae L1 (Prokaryotes > Bacteria > Enterobacteria > Enterobacter)
Projected from a reference pathway through KEGG orthologs, so not all of it need apply to this organism.
Class: Metabolism > Metabolism of cofactors and vitamins

Thiamine biosynthesis, prokaryotes, AIR (+ DXP/tyrosine) => TMP/TPP (module M00127, complete in this genome)
1. Sulfur-carrier protein => Adenylyl-[sulfur-carrier protein]. Sulfur-carrier protein + ATP <=> Adenylyl-[sulfur-carrier protein] + Diphosphate (R07459, EC 2.7.7.73). Catalysed by sulfur carrier protein ThiS adenylyltransferase: DI57_17435.
2. Adenylyl-[sulfur-carrier protein] => Thiocarboxy-[sulfur-carrier protein]. [Enzyme]-S-sulfanylcysteine + Adenylyl-[sulfur-carrier protein] + Reduced acceptor <=> AMP + Thiocarboxy-[sulfur-carrier protein] + [Enzyme]-cysteine + Acceptor (R07461, EC 2.8.1.4). Catalysed by tRNA uracil 4-sulfurtransferase: DI57_13745.
3. New starting compound: L-Tyrosine => Iminoglycine. L-Tyrosine + S-Adenosyl-L-methionine + Reduced acceptor <=> Iminoglycine + 4-Cresol + 5'-Deoxyadenosine + L-Methionine + Acceptor (R10246, EC 4.1.99.19). Catalysed by 2-iminoacetate synthase: thiH (DI57_17450).
4. 1-Deoxy-D-xylulose 5-phosphate + Iminoglycine + Thiocarboxy-[sulfur-carrier protein] => 2-[(2R,5Z)-2-Carboxy-4-methylthiazol-5(2H)-ylidene]ethyl phosphate. 1-Deoxy-D-xylulose 5-phosphate + Iminoglycine + Thiocarboxy-[sulfur-carrier protein] <=> 2-[(2R,5Z)-2-Carboxy-4-methylthiazol-5(2H)-ylidene]ethyl phosphate + Sulfur-carrier protein + 2 H2O (R10247, EC 2.8.1.10). Catalysed by thiazole synthase: DI57_17445.
5. 2-[(2R,5Z)-2-Carboxy-4-methylthiazol-5(2H)-ylidene]ethyl phosphate => 2-(2-Carboxy-4-methylthiazol-5-yl)ethyl phosphate. Reaction R09977. No gene is listed for this step.
6. New starting compound: Aminoimidazole ribotide => 4-Amino-2-methyl-5-(phosphooxymethyl)pyrimidine. Aminoimidazole ribotide + S-Adenosyl-L-methionine <=> 4-Amino-2-methyl-5-(phosphooxymethyl)pyrimidine + 5'-Deoxyadenosine + L-Methionine + Formate + CO (R03472, EC 4.1.99.17). Catalysed by phosphomethylpyrimidine synthase: DI57_17425.
7. 4-Amino-2-methyl-5-(phosphooxymethyl)pyrimidine => 4-Amino-5-hydroxymethyl-2-methylpyrimidine diphosphate. ATP + 4-Amino-2-methyl-5-(phosphooxymethyl)pyrimidine <=> ADP + 4-Amino-5-hydroxymethyl-2-methylpyrimidine diphosphate (R04509, EC 2.7.4.7). Catalysed by hydroxymethylpyrimidine/phosphomethylpyrimidine kinase: DI57_04405.
8. 4-Amino-5-hydroxymethyl-2-methylpyrimidine diphosphate + 2-(2-Carboxy-4-methylthiazol-5-yl)ethyl phosphate => Thiamin monophosphate. 4-Amino-5-hydroxymethyl-2-methylpyrimidine diphosphate + 2-(2-Carboxy-4-methylthiazol-5-yl)ethyl phosphate <=> Thiamin monophosphate + Diphosphate + CO2 (R10712, EC 2.5.1.3). Catalysed by thiamine-phosphate pyrophosphorylase: DI57_17430.
9. Thiamin monophosphate => Thiamin diphosphate. ATP + Thiamin monophosphate <=> ADP + Thiamin diphosphate (R00617, EC 2.7.4.16). Catalysed by thiamine-monophosphate kinase: DI57_13770.

Thiamine salvage pathway, HMP/HET => TMP (module M00899, complete in this genome)
1. 5-(2-Hydroxyethyl)-4-methylthiazole => 4-Methyl-5-(2-phosphooxyethyl)thiazole. ATP + 5-(2-Hydroxyethyl)-4-methylthiazole <=> ADP + 4-Methyl-5-(2-phosphooxyethyl)thiazole (R04448, EC 2.7.1.50). Catalysed by hydroxyethylthiazole kinase: DI57_04400.
2. New starting compound: 4-Amino-5-hydroxymethyl-2-methylpyrimidine => 4-Amino-2-methyl-5-(phosphooxymethyl)pyrimidine. ATP + 4-Amino-5-hydroxymethyl-2-methylpyrimidine <=> ADP + 4-Amino-2-methyl-5-(phosphooxymethyl)pyrimidine (R03471, EC 2.7.1.49). Catalysed by hydroxymethylpyrimidine/phosphomethylpyrimidine kinase: DI57_04405.
3. 4-Amino-2-methyl-5-(phosphooxymethyl)pyrimidine => 4-Amino-5-hydroxymethyl-2-methylpyrimidine diphosphate. Reaction R04509 (DI57_04405), as in step 7 of module M00127.
4. 4-Amino-5-hydroxymethyl-2-methylpyrimidine diphosphate + 4-Methyl-5-(2-phosphooxyethyl)thiazole => Thiamin monophosphate. 4-Amino-5-hydroxymethyl-2-methylpyrimidine diphosphate + 4-Methyl-5-(2-phosphooxyethyl)thiazole <=> Diphosphate + Thiamin monophosphate (R03223, EC 2.5.1.3). Catalysed by thiamine-phosphate pyrophosphorylase: DI57_17430.

Further reactions
- Thiamin monophosphate => Thiamine. Thiamin monophosphate + H2O <=> Thiamine + Orthophosphate (R02135, EC 3.1.3.1, 3.1.3.100). Catalysed by alkaline phosphatase: DI57_13945; ribosome biogenesis GTPase / thiamine phosphate phosphatase: DI57_16510.
- Thiamin diphosphate => Thiamin monophosphate. Thiamin diphosphate + H2O <=> Thiamin monophosphate + Orthophosphate (R00615, EC 3.6.1.-). Catalysed by ribosome biogenesis GTPase / thiamine phosphate phosphatase: DI57_16510.
- Thiamin diphosphate => Thiamin triphosphate. Thiamin diphosphate + ADP <=> Thiamin triphosphate + AMP (R11319, EC 2.7.4.3). Catalysed by adenylate kinase: adk (DI57_13440).
- Thiamine => Thiamin monophosphate. ATP + Thiamine <=> ADP + Thiamin monophosphate (R02134, EC 2.7.1.89). Catalysed by thiamine kinase: thiK (DI57_10250).
- D-Glyceraldehyde 3-phosphate + Pyruvate => 1-Deoxy-D-xylulose 5-phosphate. Pyruvate + D-Glyceraldehyde 3-phosphate <=> 1-Deoxy-D-xylulose 5-phosphate + CO2 (R05636, EC 2.2.1.7). Catalysed by 1-deoxy-D-xylulose-5-phosphate synthase: DI57_13760.
- [Enzyme]-cysteine + L-Cysteine => [Enzyme]-S-sulfanylcysteine. [Enzyme]-cysteine + L-Cysteine <=> [Enzyme]-S-sulfanylcysteine + L-Alanine (R07460, EC 2.8.1.7). Catalysed by cysteine desulfurase: DI57_02685.

Modules complete in this genome
- Thiamine biosynthesis, prokaryotes, AIR (+ DXP/tyrosine) => TMP/TPP (M00127)
- Thiamine salvage pathway, HMP/HET => TMP (M00899)
